One subsystem of Gut microbiome atlas model msp_0665, a genome-scale metabolic model of Clostridiales Family XIII bacterium CIM:MAG 1057 (metagenomic species pangenome msp_0665): 6 reactions.
The model file names no subsystems; reactions are grouped by the subsystem or pathway that their identifiers have in BiGG, VMH, KEGG or MetaCyc, so a group may be only a fragment of its pathway.

1. Hexosaminidase, EC 3.2.1.52
   H2O + Chitobiose => 2 N-Acetyl-D-glucosamine  (cytosol)

2. D-Glucosamine 1-phosphate 1,6-phosphomutase, EC 5.4.2.10, 5.4.2.2
   D-Glucosamine1-phosphate <=> D-Glucosamine phosphate  (cytosol)

3. Acetyl-CoA:D-glucosamine-1-phosphate N-acetyltransferase, EC 2.3.1.157, 2.3.1.4
   Acetyl-CoA + D-Glucosamine1-phosphate => CoA + H+ + N-Acetyl-D-glucosamine1-phosphate  (cytosol)

4. UTP:N-acetyl-alpha-D-glucosamine-1-phosphate uridylyltransferase, EC 2.7.7.23
   UTP + N-Acetyl-D-glucosamine1-phosphate <=> PPi + UDP-N-acetylglucosamine  (cytosol)

5. Phosphoenolpyruvate:UDP-N-acetyl-D-glucosamine, EC 2.5.1.7
   UDP-N-acetylglucosamine + Phosphoenolpyruvate <=> Phosphate + H+ + UDP-N-acetylglucosamine enolpyruvate  (cytosol)

6. UDP-N-acetylmuramate:NADP+ oxidoreductase, EC 1.1.1.158
   NADPH + H+ + UDP-N-acetylglucosamine enolpyruvate => NADP + UDP-MurNAc  (cytosol)

Subsystem: Amino sugar and nucleotide sugar metabolism